Lysine biosynthesis in Rhodothermaceae bacterium RA

Genome GCA_001518995.2 (Other_Bacteria); 10 of 12 orthologous groups present.

- Asd, Aspartate-semialdehyde dehydrogenase (COG0136; EC 1.2.1.11): AWN76_002285 (ARA92115.1, 358 aa)
  L-aspartate 4-semialdehyde + phosphate + NADP(+) = 4-phospho-L-aspartate + NADPH + H(+)
- DapA, 4-hydroxy-tetrahydrodipicolinate synthase (COG0329; EC 4.3.3.7): AWN76_004195 (ARA92446.1, 305 aa), AWN76_009810 (ARA93420.1, 299 aa)
  L-aspartate 4-semialdehyde + pyruvate = (2S,4S)-4-hydroxy-2,3,4,5-tetrahydrodipicolinate + H2O + H(+)
- DapB, 4-hydroxy-tetrahydrodipicolinate reductase (COG0289; EC 1.17.1.8): AWN76_009805 (ARA93419.1, 256 aa)
  (1) (S)-2,3,4,5-tetrahydrodipicolinate + NAD(+) + H2O = (2S,4S)-4-hydroxy-2,3,4,5-tetrahydrodipicolinate + NADH + H(+). (2) (S)-2,3,4,5-tetrahydrodipicolinate + NADP(+) + H2O = (2S,4S)-4-hydroxy-2,3,4,5-tetrahydrodipicolinate + NADPH + H(+)
- DapD, Tetrahydrodipicolinate N-succinyltransferase (COG2171; EC 2.3.1.117): AWN76_009815 (ARA93421.1, 283 aa)
  (S)-2,3,4,5-tetrahydrodipicolinate + succinyl-CoA + H2O = (S)-2-succinylamino-6-oxoheptanedioate + CoA
- AbgB, N-acetyldiaminopimelate deacetylase (COG1473; EC 3.5.1.47): AWN76_001785 (ARA92022.1, 484 aa), AWN76_008835 (ARA93255.1, 408 aa), AWN76_017355 (ARA94748.1, 454 aa)
  N-acetyl-(2S,6S)-2,6-diaminopimelate + H2O = (2S,6S)-2,6-diaminopimelate + acetate
- DapF, Diaminopimelate epimerase (COG0253; EC 5.1.1.7): AWN76_003835 (ARA92384.1, 282 aa)
  (2S,6S)-2,6-diaminopimelate = meso-2,6-diaminopimelate
- LysA, Diaminopimelate decarboxylase (COG0019; EC 4.1.1.20): AWN76_006235 (ARA92800.1, 412 aa)
  meso-2,6-diaminopimelate + H(+) = L-lysine + CO2
- LysX, LysW-2-aminoadipate ligase (COG0189; EC 6.3.2.43): AWN76_007820 (ARA93076.1, 487 aa)
  [amino-group carrier protein]-C-terminal-L-glutamate + L-2-aminoadipate + ATP = [amino-group carrier protein]-C-terminal-N-(1,4-dicarboxybutan-1-yl)-L-glutamine + ADP + phosphate + H(+)
- Lys2b, 2-aminoadipate reductase (COG3320; EC 1.2.1.31): AWN76_002420 (ARA92137.1, 365 aa)
  (1) (S)-2-amino-6-oxohexanoate + NADP(+) + H2O = L-2-aminoadipate + NADPH + 2 H(+). (2) (S)-2-amino-6-oxohexanoate + NAD(+) + H2O = L-2-aminoadipate + NADH + 2 H(+)
- Saccharopine reductase, EC 1.5.1.10 (COG1748): AWN76_009615 (ARA93387.1, 403 aa)
Not found in this genome: MetL1 (COG0527), ARO8 (COG1167)
